# Teichoic acid biosynthesis - Pyrobaculum islandicum
KEGG pathway pis00552
Organism: Pyrobaculum islandicum (Prokaryotes > Archaea > Thermoproteota > Pyrobaculum)
Genes are placed on KEGG's reference pathway by orthology. The organism may not use every step.
Only part of this genome's gene assignments is listed here.
Class: Metabolism > Glycan biosynthesis and metabolism

Reactions
  di-trans,poly-cis-Undecaprenyl diphosphate => di-trans,poly-cis-Undecaprenyl phosphate. di-trans,poly-cis-Undecaprenyl diphosphate + H2O <=> di-trans,poly-cis-Undecaprenyl phosphate + Orthophosphate (R05627, EC 3.6.1.27). Catalysed by undecaprenyl-diphosphatase: Pisl_0122.
